MapMan bin: Phytohormone action > strigolactone > biosynthesis > monooxygenase (MAX1)
Species: Oryza sativa ssp. indica
Database: MapMan bin assignment (PLAZA 5.0)
Identifier: 11.9.1.4
Parent bin: Phytohormone action > strigolactone > biosynthesis

Genes assigned to this bin (4):
OsR498G0101836700.01, OsR498G0101836900.01, OsR498G0203238000.01, OsR498G0612787800.01
